Pathway: Virion - Bacteriophage lambda - Pseudomonas versuta
KEGG pathway ppsy03258
Organism: Pseudomonas versuta (Prokaryotes > Bacteria > other Gammaproteobacteria > Pseudomonas)
The steps and any description are KEGG's general ones. This genome's genes are matched to them by orthology.
Class: Genetic Information Processing > Information processing in viruses

Genes
  AOC04_07455: phage tail protein [K26973]
  AOC04_07460: phage tail protein [K26974]
  AOC04_07465: hydrolase Nlp/P60 [K26975]
  AOC04_07500: phage tail protein [K26976]
